Gut microbiome atlas model msp_0500, a genome-scale metabolic model of unclassified Erysipelotrichaceae (metagenomic species pangenome msp_0500): subsystems with one or two reactions
The model file names no subsystems; reactions are grouped by the subsystem or pathway that their identifiers have in BiGG, VMH, KEGG or MetaCyc, so a group may be only a fragment of its pathway.

- H2O + PPi -> 2 Phosphate + 2 H+ in the cytosol. Pyrophosphate phosphohydrolase (EC 3.6.1.1), no gene assigned.
Subsystem: (aminomethyl)phosphonate degradation

- NAD + CoA + Pyruvate -> NADH + CO2 + Acetyl-CoA in the cytosol. pyruvate:NAD+ 2-oxidoreductase (CoA-acetylating) (EC 1.2.4.1, 1.8.1.4, 2.3.1.12, 1.2.1.51), no gene assigned.
Subsystem: pyruvate fermentation to acetate and lactate I

- 2 O2- -> O2 + H2O2 in the cytosol. Superoxide:superoxide oxidoreductase (EC 1.15.1.1), no gene assigned.
Subsystem: superoxide radicals degradation

- L-Alanine <-> D-Alanine in the cytosol. L-Alanine racemase (EC 5.1.1.1), no gene assigned.
- ATP + 2 D-Alanine -> ADP + Phosphate + H+ + Ala-Ala in the cytosol. D-AlanineD-Alanine ligase (ADP-forming) (EC 6.3.2.4), no gene assigned.
Subsystem: D-Alanine metabolism

- H2O + GTP -> Formate + H+ + 7,8-Dihydroneopterin 3'-triphosphate in the cytosol. GTP 7,8-8,9-dihydrolase (EC 3.5.4.16), no gene assigned.
Subsystem: superpathway of chorismate metabolism

- MTTL + O-Acetyl-L-homoserine -> Acetate + L-Methionine + H+ in the cytosol. O-Acetyl-L-homoserine acetate-lyase (adding methanethiol) (EC 2.5.1.49, 4.2.99.10), no gene assigned.
Subsystem: S-methyl-5-thio-alpha-D-ribose 1-phosphate degradation II

- O2 + L-Tryptophan -> H2O + CO2 + Indole-3-acetamide in the cytosol. L-Tryptophan:oxygen 2-oxidoreductase(decarboxylating) (EC 1.13.12.3), no gene assigned.
- H2O + Indole-3-acetamide -> NH3 + Indoleacetate in the cytosol. Indole-3-acetamide amidohydrolase (EC 3.5.1.4), no gene assigned.
Subsystem: Tryptophan metabolism

- D-Glucose + D-Fructose -> Gluconolactone + Sorbitol in the cytosol. D-Glucose:D-fructose oxidoreductase (EC 1.1.99.28), no gene assigned.
Subsystem: sorbitol biosynthesis II

- 2-Oxoglutarate + beta-Alanine <-> L-Glutamate + 3-Oxopropanoate in the cytosol. 3-Aminopropanoate:2-oxoglutarate aminotransferase (EC 2.6.1.19, 2.6.1.55), no gene assigned.
- ATP + beta-Alanine + Pantoate -> PPi + AMP + PAN in the cytosol. (R)-Pantoate:beta-alanine ligase (AMP-forming) (EC 6.3.2.1), no gene assigned.
Subsystem: beta-Alanine metabolism

- ATP + CoA + H+ + Propionate -> PPi + AMP + Propionyl-CoA in the cytosol. Propanoate:CoA ligase (AMP-forming) (EC 6.2.1.17, 6.2.1.1), no gene assigned.
Subsystem: beta-alanine biosynthesis II

- Phosphoenolpyruvate + Glycerone -> Pyruvate + Glycerone-phosphate in the cytosol. Phosphoenolpyruvate:glycerone phosphotransferase (EC 2.7.1.121), no gene assigned.
Subsystem: glycerol degradation V

- D-fructose-6-phosphate + Glyceraldehyde3-phosphate <-> D-Xylulose5-phosphate + D-Erythrose4-phosphate in the cytosol. D-Fructose 6-phosphate:D-glyceraldehyde-3-phosphate glycolaldehyde (EC 2.2.1.1), no gene assigned.
- Sedoheptulose 1,7-bisphosphate <-> Glycerone-phosphate + D-Erythrose4-phosphate in the cytosol. Sedoheptulose 1,7-bisphosphate D-glyceraldehyde-3-phosphate-lyase (EC 4.1.2.13), no gene assigned.
Subsystem: Carbon fixation in photosynthetic organisms

- CoA + 3-Oxohexanoyl-CoA -> Acetyl-CoA + Butyryl-CoA in the cytosol. Acetyl-CoA:acetyl-CoA C-acetyltransferase (EC 2.3.1.9, 2.3.1.16), no gene assigned.
- NADPH + H+ + 3-Oxoacyl-CoA -> NADP + (R)-3-Hydroxyacyl-CoA in the cytosol. (3R)-3-Hydroxyacyl-CoA:NADP+ oxidoreductase (EC 1.1.1.36), no gene assigned.
Subsystem: Fatty acid elongation

- UDP-galactose + Undecaprenylphosphate <-> UMP + alpha-D-Galactosyl-diphosphoundecaprenol in the cytosol. UDP galactose:undecaprenyl-phosphate galactose phosphotransferase (EC 2.7.8.6), no gene assigned.
Subsystem: succinoglycan biosynthesis

- D-Arabinose <-> D-Ribulose in the cytosol. D-Arabinose ketol-isomerase (EC 5.3.1.3), no gene assigned.
Subsystem: D-arabinose degradation II

- NADH + H+ + 5-Dehydrogluconate -> NAD + GLCN in the cytosol. D-Gluconate:NAD+ 5-oxidoreductase (EC 1.1.1.69), no gene assigned.
- NADPH + H+ + 5-Dehydrogluconate -> NADP + GLCN in the cytosol. D-Gluconate:NADP+ 5-oxidoreductase (EC 1.1.1.69), no gene assigned.
Subsystem: L-idonate degradation

- ATP + Sedoheptulose7-phosphate -> ADP + Sedoheptulose 1,7-bisphosphate in the cytosol. ATP:Sedoheptulose 7-phosphate 1-phosphotransferase (EC 2.7.1.11), no gene assigned.
Subsystem: sedoheptulose bisphosphate bypass

- Pyruvate + L-Aspartate4-semialdehyde -> 2 H2O + H+ + Dihydrodipicolinate in the cytosol. L-Aspartate-4-semialdehyde hydro-lyase (adding pyruvate and (EC 4.2.1.52), no gene assigned.
Subsystem: L-lysine biosynthesis I

- Succinyl-CoA + Itaconate <-> Succinate + Itaconyl-CoA in the cytosol. Succinyl-CoA:citramalate CoA-transferase (EC 2.8.3.7), no gene assigned.
Subsystem: C5-Branched dibasic acid metabolism

- H2O + (R)-Amygdalin -> D-Glucose + (R)-Prunasin in the cytosol. amygdalin beta-glucosidase (EC 3.2.1.117), no gene assigned.
- H2O + (R)-Prunasin -> D-Glucose + Mandelonitrile in the cytosol. (R)-Prunasin beta-D-glucohydrolase (EC 3.2.1.118), no gene assigned.
Subsystem: Cyanoamino acid metabolism

- NADH + H+ + 3alpha,12alpha-Dihydroxy-7-oxo-5beta-cholanate -> NAD + Cholate in the cytosol. 3alpha,7alpha,12alpha-Trihydroxy-5beta-cholanate:NAD+ (EC 1.1.1.159), no gene assigned.
Subsystem: glycocholate metabolism (bacteria)

- H2O + 4-Nitrophenyl phosphate -> Phosphate + H+ + PNP in the cytosol. 4-Nitrophenyl phosphate phosphohydrolase (EC 3.1.3.1, 3.1.3.2, 3.1.3.41), no gene assigned.
- NADPH + H+ + Chinone -> NADP + Quinol in the cytosol. NADPH:p-benzoquinone oxidoreductase (EC 1.6.5.6, 1.6.5.2), no gene assigned.
Subsystem: Aminobenzoate degradation

- NADH + H+ + D-Lactaldehyde -> NAD + (R)-1,2-Propanediol in the cytosol. (R)-Propane-1,2-diol:NAD+ oxidoreductase (EC 1.1.1.77), no gene assigned.
Subsystem: methylglyoxal degradation VI

- H2O + N4-(Acetyl-beta-D-glucosaminyl)asparagine <-> L-Aspartate + H+ + N-Acetyl-beta-D-glucosaminylamine in the cytosol. N4-(beta-N-Acetyl-D-glucosaminyl)-L-asparagine amidohydrolase (EC 3.5.1.26), no gene assigned.
Subsystem: L-asparagine degradation III (mammalian)

- O-Acetyl-L-serine + Selenide <-> Acetate + H+ + Selenocysteine in the cytosol. O3-Acetyl-L-serine acetate-lyase (adding hydrogen sulfide) (EC 2.5.1.47), no gene assigned.
Subsystem: superpathway of seleno-compound metabolism

- H2O + 2-Oxepanone -> H+ + 6-Hydroxyhexanoate in the cytosol. epsilon-Caprolactone lactonohydrolase (EC 3.1.1.17), no gene assigned.
- H+ + N-Cyclohexylformamide <-> H2O + Cyclohexyl isocyanide in the cytosol. N-cyclohexylformamide hydro-lyase (EC 4.2.1.103), no gene assigned.
Subsystem: Caprolactam degradation

- H2O + NADP + 2,4-Diaminopentanoate <-> NADPH + NH3 + H+ + 2-Amino-4-oxopentanoate in the cytosol. D-threo-2,4-diaminopentanoate:NADP+ oxidoreductase(phosphorylating) (EC 1.2.1.12, 1.4.1.12), no gene assigned.
Subsystem: D-Arginine and D-ornithine metabolism

- S-Adenosyl-L-methionine + Zymosterol -> S-Adenosyl-homocysteine + H+ + Fecosterol in the cytosol. S-Adenosyl-L-methionine:zymosterol C-methyltransferase (EC 2.1.1.41), no gene assigned.
- S-Adenosyl-L-methionine + Cycloartenol -> S-Adenosyl-homocysteine + H+ + 24-Methylenecycloartanol in the cytosol. rxn07312 (EC 2.1.1.41), no gene assigned.
Subsystem: Steroid biosynthesis

- 2-Oxoglutarate + dTDP-4-amino-4,6-dideoxy-D-galactose -> L-Glutamate + dTDP-4-oxo-6-deoxy-D-glucose in the cytosol. dTDP-4-amino-4,6-dideoxy-D-galactose:2-oxoglutarate aminotransferase (EC 2.6.1.59, 2.6.1.33), no gene assigned.
- UDP-N-acetylglucosamine + Undecaprenylphosphate <-> UMP + Undecaprenyl diphospho N-acetyl-glucosamine in the cytosol. UDP-N-acetylglucosamine:undecaprenylphosphate N-acetylglucosamine -1-phosphate transferase (EC 2.7.8.33), no gene assigned.
Subsystem: enterobacterial common antigen biosynthesis

- H2O + 3-Ketolactose -> beta-D-Glucose + 3-Keto-beta-D-galactose in the cytosol. 3-Ketolactose galactohydrolase (EC 3.2.1.23), no gene assigned.
Subsystem: lactose degradation II

- H2O + beta-D-Glucosyl-2-coumarinate -> D-Glucose + 2-Coumarinate in the cytosol. beta-D-Glucosyl-2-coumarinate glucohydrolase (EC 3.2.1.21), no gene assigned.
- S-Adenosyl-L-methionine + 5-Hydroxyferuloyl-CoA <-> S-Adenosyl-homocysteine + H+ + Sinapoyl-CoA in the cytosol. S-adenosyl-L-methionine:caffeoyl-CoA 3-O-methyltransferase (EC 2.1.1.104), no gene assigned.
Subsystem: Phenylpropanoid biosynthesis

- H2O + 2-Hydroxy-6-oxo-hept-2,4-dienoate -> Acetate + H+ + Oxopent-4-enoate in the cytosol. 2-hydroxymuconic semi-aldehyde (m-xylene) (EC 3.7.1.-), no gene assigned.
- H2O + 2-Hydroxy-5-methyl-cis,cis-muconic semialdehyde -> Formate + H+ + 2-Hydroxy-cis-hex-2,4-dienoate in the cytosol. 2-Hydroxy-5-methyl-cis,cis-muconic-semialdehyde formylhydrolase (EC 3.7.1.9), no gene assigned.
Subsystem: Xylene degradation

- H2O + Chloroacetic acid <-> H+ + Cl- + Glycolate in the cytosol. Chloroacetic acid halidohydrolase (EC 3.8.1.2, 3.8.1.3), no gene assigned.
Subsystem: Chlorocyclohexane and chlorobenzene degradation

- H2O + 2-Hydroxy-6-oxoocta-2,4,7-trienoate -> H+ + Acrylate + Oxopent-4-enoate in the cytosol. 2-Hydroxy-6-oxoocta-2,4,7-trienoate formylhydrolase (EC 3.7.1.9), no gene assigned.
- Acetate + Lactoyl-CoA <-> Acetyl-CoA + L-Lactate in the cytosol. rxn03798 (EC 2.8.3.1), no gene assigned.
Subsystem: Styrene degradation

- UDP-N-acetyl-D-mannosamine + Undecaprenyl diphospho N-acetyl-glucosamine <-> UDP + N-Acetyl-beta-D-mannosaminyl-1,4-N-acetyl-D- glucosaminyldiphosphoundecaprenol in the cytosol. UDP-N-acetyl-D-mannosamine:N-acetyl-beta-D- (EC 2.4.1.187), no gene assigned.
Subsystem: poly(ribitol phosphate) wall teichoic acid biosynthesis I (B. subtilis)

- NADPH + H+ + Acetoacetyl-CoA -> NADP + 3-Hydroxybutanoyl-CoA in the cytosol. (S)-3-Hydroxybutanoyl-CoA:NADP+ oxidoreductase (EC 1.1.1.157), no gene assigned.
Subsystem: acetyl-CoA fermentation to butanoate II

- NADH + FMN + H+ -> NAD + FMNH2 in the cytosol. FMNH2:NAD+ oxidoreductase (EC 1.5.1.29), no gene assigned.
- NADPH + FMN + H+ -> NADP + FMNH2 in the cytosol. FMNH2:NADP+ oxidoreductase (EC 1.5.1.29), no gene assigned.
Subsystem: Butirosin and neomycin biosynthesis

- ribose-5-phosphate + Aminofructose 6-phosphate -> Sedoheptulose7-phosphate + Iminoerythrose 4-phosphate in the cytosol. sedoheptulose-7-phosphate:D-glyceraldehyde-3-phosphate (EC 2.2.1.1), no gene assigned.
- NADH + H+ + UDP-3-ketoglucose -> NAD + UDP-glucose in the cytosol. rxn04447, no gene assigned.
Subsystem: Biosynthesis of ansamycins

- L-Tyrosine + 4-Hydroxybenzoylformate <-> p-hydroxyphenylpyruvate + L-4-Hydroxyphenylglycine in the cytosol. rxn04475 (EC 2.6.1.103), no gene assigned.
- Pyridoxamine phosphate + 3,5-Dihydroxyphenylglyoxylate <-> Pyridoxal phosphate + 3,5-Dihydroxy-phenylglycine in the cytosol. rxn04483, no gene assigned.
Subsystem: Biosynthesis of vancomycin group antibiotics

- NADH + H+ + 1-Naphthaldehyde -> NAD + 1-Naphthalenemethanol in the cytosol. alcohol:NAD+ oxidoreductase (EC 1.1.1.1), no gene assigned.
- NADH + H+ + 2-Naphthaldehyde -> NAD + (2-Naphthyl)methanol in the cytosol. alcohol:NAD+ oxidoreductase (EC 1.1.1.1), no gene assigned.
Subsystem: Naphthalene degradation

- NADP + 1,2-Dihydronaphthalene-1,2-diol -> NADPH + H+ + 1,2-Naphthalenediol in the cytosol. 1,2-Dihydronaphthalene-1,2-diol dehydrogenase (EC 1.3.1.20), no gene assigned.
Subsystem: Metabolism of xenobiotics by cytochrome P450

- GDP-4-dehydro-D-rhamnose <-> GDP-4-keto-6-L-deoxygalactose in the cytosol. rxn04865 (EC 1.1.1.271), no gene assigned.
Subsystem: colanic acid building blocks biosynthesis

- S-Adenosyl-homocysteine + H+ + Precorrin 2 -> S-Adenosyl-L-methionine + Precorrin 1 in the cytosol. S-adenosyl-L-methionine:precorrin-1 C-methyltransferase (EC 2.1.1.107), no gene assigned.
- S-Adenosyl-homocysteine + H+ + Precorrin 1 -> S-Adenosyl-L-methionine + UroporphyrinogenIII in the cytosol. S-adenosyl-L-methionine:uroporphyrinogen-III C-methyltransferase (EC 2.1.1.107), no gene assigned.
Subsystem: adenosylcobalamin biosynthesis II (aerobic)

- S-Adenosyl-L-methionine + Sarcosine -> S-Adenosyl-homocysteine + H+ + Dimethylglycine in the cytosol. S-adenosyl-L-methionine:sarcosine N-methyltransferase (EC 2.1.1.156, 2.1.1.157), no gene assigned.
Subsystem: glycine betaine biosynthesis IV (from glycine)

- ATP + CoA + H+ + Myristic acid -> PPi + AMP + Myristoyl-CoA in the cytosol. fatty-acid--CoA ligase (tetradecanoate) (EC 6.2.1.3), no gene assigned.
Subsystem: long-chain fatty acid activation

- GDP-mannose + Dolichyl phosphate <-> GDP + Dolichyl phosphate D-mannose in the cytosol. GDPmannose:dolichyl-phosphate O-beta-D-mannosyltransferase (EC 2.4.1.83), no gene assigned.
Subsystem: N-Glycan biosynthesis

- S-Ribosylhomocysteine -> Homocysteine + 4-5-dihydroxy-2-3-pentanedione in the cytosol. S-(5-deoxy-D-ribos-5-yl)-L-homocysteine homocysteine-lyase (EC 4.4.1.21), no gene assigned.
Subsystem: S-adenosyl-L-methionine cycle I

- NADPH + H+ + O-Alkylglycerone phosphate -> NADP + 1-Alkyl-sn-glycero-3-phosphate in the cytosol. rxn06663 (EC 1.1.1.101), no gene assigned.
- Acyl-CoA + 1-Alkyl-sn-glycero-3-phosphate -> CoA + 2-Acyl-1-alkyl-sn-glycero-3-phosphate in the cytosol. Acetyl-CoA:1-alkyl-sn-glycero-3-phosphate 2-O-acetyltransferase (EC 2.3.1.51), no gene assigned.
Subsystem: Ether lipid metabolism

- S-Adenosyl-L-methionine + Methylarsonite <-> S-Adenosyl-homocysteine + 2 H+ + Cacodylate in the cytosol. S-adenosyl-L-methionine:methylarsonite As-methyltransferase (EC 2.1.1.137), no gene assigned.
Subsystem: arsenate detoxification I (glutaredoxin)

- H2O + Penam -> H+ + Penicilloic acid in the cytosol. Penicillin hydrolase (EC 3.5.2.6), no gene assigned.
Subsystem: Penicillin and cephalosporin biosynthesis

- 2 ATP + NH3 + H2CO3 -> 2 ADP + Phosphate + H+ + Carbamoylphosphate in the cytosol. rxn07456 (EC 6.3.5.5), no gene assigned.
Subsystem: UREA CYCLE

- H2O + Ala-Ala <-> 2 D-Alanine in the cytosol. D-Ala-D-Ala dipeptidase (EC 3.4.13.22, 3.4.17.14), no gene assigned.
Subsystem: vancomycin resistance I

- NADPH + H+ + 3-Oxostearoyl-CoA -> NADP + 3-Hydroxystearoyl-CoA in the cytosol. rxn07573 (EC 1.1.1.-), no gene assigned.
- NADPH + H+ + (2E)-Octadecenoyl-CoA -> NADP + strcoa in the cytosol. rxn07575 (EC 1.3.1.38), no gene assigned.
Subsystem: Biosynthesis of unsaturated fatty acids

- ATP + H+ + ocdca + ACP <-> PPi + AMP + Octadecanoyl-ACP in the cytosol. acyl-[acyl-carrier-protein] synthetase  (n-C18:0) (EC 6.2.1.20), no gene assigned.
Subsystem: heptadecane biosynthesis

- ATP + H+ + Decanoate + ACP <-> PPi + AMP + Decanoyl-ACP in the cytosol. acyl-[acyl-carrier-protein] synthetase  (n-C10:0) (EC 6.2.1.20), no gene assigned.
Subsystem: 9-decynoate biosynthesis

- NADH + H+ + (2E)-Hexadecenoyl-[acp] -> NAD + Palmitoyl-ACP in the cytosol. enoyl-[acyl-carrier-protein] reductase (NADH) (n-C16:0) (EC 1.3.1.9), no gene assigned.
Subsystem: superpathway of fatty acid biosynthesis II (plant)

- NADPH + H+ + 2-Aceto-2-hydroxybutanoate -> NADP + 2,3-Dihydroxy-3-methylvalerate in the cytosol. ketol-acid reductoisomerase (2-Acetolactate) (EC 1.1.1.86), no gene assigned.
Subsystem: superpathway of branched chain amino acid biosynthesis

- Acetyl-CoA + Spermidine -> CoA + H+ + N1-Acetylspermidine in the cytosol. Spermidine acetyltransferase (EC 2.3.1.57), no gene assigned.
Subsystem: spermine and spermidine degradation I

- Glycerol-3-phosphate + strcoa -> CoA + 1-octadecanoyl-sn-glycerol 3-phosphate in the cytosol. stearoyl-glycerol-3-phosphate O-acyltransferase (EC 2.3.1.15), no gene assigned.
Subsystem: superpathway of phospholipid biosynthesis I (bacteria)

- H2O + Luteolin 7-O-[beta-D-glucuronosyl-(1->2)-beta-D-glucuronide]-4'-O-beta-D- glucuronide -> Glucuronate + Luteolin 7-O-beta-D-diglucuronide in the cytosol. beta-D-glucuronoside glucuronosohydrolase (EC 3.2.1.31), no gene assigned.
Subsystem: Flavone and flavonol biosynthesis

- NADPH + H+ + Retinal -> NADP + Retinol in the cytosol. retinol: NADP+ oxidoreductase (EC 1.1.1.-, 1.1.1.300), no gene assigned.
Subsystem: Retinol metabolism

- H2O + Monoethylglycinexylidide <-> H+ + 2,6-DMA + N-Ethylglycine in the cytosol. Monoethylglycinexylidide amidohydrolase (EC 3.1.1.1), no gene assigned.
Subsystem: Drug metabolism - cytochrome P450

- H2O + O2 + S-Sulfanylglutathione -> GSH + Sulfite in the cytosol. S-sulfanylglutathione:oxygen oxidoreductase (EC 1.13.11.18), no gene assigned.
Subsystem: sulfide oxidation III (persulfide dioxygenase)

- NAD + trans-3-Chloro-2-propene-1-ol <-> NADH + H+ + 3-Chloroallyl aldehyde in the cytosol. trans-3-Chloro-2-propene-1-ol:NAD+ oxidoreductase (EC 1.1.1.1), no gene assigned.
- NAD + cis-3-Chloro-2-propene-1-ol <-> NADH + H+ + cis-3-Chloroallyl aldehyde in the cytosol. cis-3-Chloro-2-propene-1-ol:NAD+ oxidoreductase (EC 1.1.1.1), no gene assigned.
Subsystem: Chloroalkane and chloroalkene degradation

- NADP + L-Sorbosonate <-> NADPH + H+ + 2,5-diketo-D-gluconate in the cytosol. 2-dehydro-L-idonate:NADP+ 5-oxidoreductase (EC 1.1.1.274), no gene assigned.
Subsystem: ketogluconate metabolism

- L-Methionine + 2-Oxo acid <-> 4-methylthio 2-oxobutyrate + L-Amino acid in the cytosol. L-methionine:2-oxo-acid aminotransferase (EC 2.6.1.-), no gene assigned.
Subsystem: Glucosinolate biosynthesis

- ADP [cytosol] + Phosphate [cytosol] + 4 H+ [extracellularC] -> H2O [cytosol] + ATP [cytosol] + 3 H+ [cytosol]. ATP synthase (four protons for one ATP) (periplasm) (EC 3.6.3.14, 7.1.2.2), no gene assigned.
Subsystem: ATP biosynthesis

- ADP + Phosphate + Isovaleryl-CoA -> ATP + CoA + Isovaleric acid in the cytosol. 4-Methyl-2-oxopentanoate:NAD+ oxidoreductase (EC 1.2.1.25), no gene assigned.
Subsystem: L-leucine degradation I